MapMan bin: RNA processing > pre-mRNA splicing > U2-type-intron-specific major spliceosome > U1 small nuclear ribonucleoprotein particle (snRNP) > pre-mRNA splicing regulator (DDX5)
Species: Daucus carota
Database: MapMan bin assignment (PLAZA 5.0)
Identifier: 16.2.1.1.4
Parent bin: RNA processing > pre-mRNA splicing > U2-type-intron-specific major spliceosome > U1 small nuclear ribonucleoprotein particle (snRNP)

Genes assigned to this bin (2):
- DCAR_016163
- DCAR_016032
